Protein translocation > nucleus > nucleocytoplasmic transport > RanGDP-specific nuclear import factor (NTF2)
Triticum dicoccoides, MapMan bin assignment (PLAZA 5.0)

Identifier: 23.5.1.6
Parent bin: Protein translocation > nucleus > nucleocytoplasmic transport

Genes assigned to this bin (6):
- LOC119302208 (nuclear transport factor 2-like)
- LOC119336539 (nuclear transport factor 2-like)
- TRIDC3AG046750
- TRIDC3BG053040
- LOC119328591 (nuclear transport factor 2-like)
- LOC119311013 (nuclear transport factor 2-like)
